Organism: Halobacillus salinus. Proteins placed by automatic annotation (unreviewed entries).

Sub-pathway: (S)-dihydroorotate from bicarbonate
Step 1 of 3: carbamoyl-phosphate synthase (glutamine-hydrolyzing) (EC 6.3.5.5); glutaminase (EC 3.5.1.2). Genes: carA (E4663_11620, A0A4Z0GY53), carA (E4663_08305, A0A4Z0H3K1)
  hydrogencarbonate + L-glutamine + 2 ATP + H2O = carbamoyl phosphate + L-glutamate + 2 ADP + phosphate + 2 H(+) [RHEA:18633]
  L-glutamine + H2O = L-glutamate + NH4(+) [RHEA:15889]
Step 1 of 3: carbamoyl-phosphate synthase (glutamine-hydrolyzing) (EC 6.3.5.5); carbamoyl-phosphate synthase (ammonia) (EC 6.3.4.16). Genes: carB (E4663_08300, A0A4Z0H6H7)
  hydrogencarbonate + L-glutamine + 2 ATP + H2O = carbamoyl phosphate + L-glutamate + 2 ADP + phosphate + 2 H(+) [RHEA:18633]
  hydrogencarbonate + NH4(+) + 2 ATP = carbamoyl phosphate + 2 ADP + phosphate + 2 H(+) [RHEA:18029]
Step 2 of 3: aspartate carbamoyltransferase (EC 2.1.3.2). Genes: pyrB (E4663_08315, A0A4Z0H4Z1)
  carbamoyl phosphate + L-aspartate = N-carbamoyl-L-aspartate + phosphate + H(+) [RHEA:20013]
Step 3 of 3: dihydroorotase (EC 3.5.2.3). Genes: pyrC (E4663_08310, A0A4Z0H3J9)
  (S)-dihydroorotate + H2O = N-carbamoyl-L-aspartate + H(+) [RHEA:24296]

Sub-pathway: orotate from (S)-dihydroorotate (NAD(+) route)
Step 1 of 1: dihydroorotate dehydrogenase (NAD(+)) (EC 1.3.1.14). Genes: pyrD (E4663_08290, A0A4Z0H5E2)
  (S)-dihydroorotate + NAD(+) = orotate + NADH + H(+) [RHEA:13513]
  (S)-dihydroorotate + A = orotate + AH2 [RHEA:18073]

Sub-pathway: UMP from orotate
Step 1 of 2: orotate phosphoribosyltransferase (EC 2.4.2.10). Genes: pyrE (E4663_08280, A0A4Z0H518)
  orotidine 5'-phosphate + diphosphate = orotate + 5-phospho-alpha-D-ribose 1-diphosphate [RHEA:10380]
Step 2 of 2: orotidine-5'-phosphate decarboxylase (EC 4.1.1.23). Genes: pyrF (E4663_08285, A0A4Z0H3I9)
  orotidine 5'-phosphate + H(+) = UMP + CO2 [RHEA:11596]

Not placed at a step:
Other members. Genes: pyrK (E4663_08295, A0A4Z0H4E7)

Pathway: UMP biosynthesis via de novo pathway (pyrimidine metabolism) in Halobacillus salinus.
